KDO(2)-lipid A biosynthesis in Sinorhizobium meliloti 1021

Class: Glycolipid biosynthesis. Proteins placed by automatic annotation (unreviewed entries).

Other members. Genes: acpP (SM_b22009, B2FDC9)
